Pathway: Bacterial secretion system - Zhongshania aliphaticivorans
KEGG pathway zal03070
Organism: Zhongshania aliphaticivorans (Prokaryotes > Bacteria > other Gammaproteobacteria > Zhongshania)
The steps and any description are KEGG's general ones. This genome's genes are matched to them by orthology.
Only part of this genome's gene assignments is listed here.
Class: Environmental Information Processing > Membrane transport

## Genes
* AZF00_07005: type II secretion system protein GspE [K02454; EC 7.4.2.8]
* AZF00_17620: type II secretion system protein E [K02454; EC 7.4.2.8]
* secA (AZF00_14525): preprotein translocase subunit SecA [K03070; EC 7.4.2.8]
* AZF00_01565: preprotein translocase subunit SecB [K03071]
* secD (AZF00_07405): preprotein translocase subunit SecD [K03072]
* AZF00_02080: preprotein translocase subunit SecE [K03073]
* secY (AZF00_02240): preprotein translocase subunit SecY [K03076]
* AZF00_07360: RNA-binding protein [K03106; EC 3.6.5.4]
* AZF00_18700: membrane protein insertase YidC [K03217]
* AZF00_00690: hypothetical protein [K12340]
